# PH01002571G0300 targets (part 2 of 2)

Organism: Phyllostachys heterocycla
Source: PlantRegMap
Method: promoter scan with the factor's binding motif, no further support

Genes with the motif in their promoter, continued:
PH01000537G0710, PH01000705G0540, PH01003629G0020, PH01000410G1040, PH01000848G0240, PH01003368G0120, PH01000060G0760, PH01000195G0070, PH01002143G0030, PH01000059G2100, PH01011016G0010, PH01000230G0190, PH01004184G0100, PH01001757G0270, PH01000182G1270, PH01000430G0050, PH01001559G0180, PH01000327G0400, PH01004270G0150, PH01031999G0010, PH01175610G0010, PH01001495G0220, PH01000120G1320, PH01000008G2800, PH01002550G0070,
PH01086596G0010, PH01000356G1080, PH01000578G0340, PH01000554G0460, PH01000527G0070, PH01000246G0470, PH01002512G0020, PH01095084G0010, PH01001262G0410, PH01000986G0460, PH01000117G0610, PH01000350G1030, PH01000020G0360, PH01001042G0430, PH01000294G0480, PH01000139G0770, PH01001713G0090, PH01000708G0150, PH01003445G0150, PH01002663G0280, PH01001289G0520, PH01007061G0020, PH01000048G0920, PH01003704G0140, PH01000233G1040,
PH01081018G0010, PH01001795G0410, PH01000009G0870, PH01000014G0210, PH01000048G1190, PH01005227G0020, PH01003109G0070, PH01000932G0270, PH01001573G0550, PH01001605G0310, PH01000674G0710, PH01001231G0510, PH01000620G0210, PH01001658G0200, PH01000181G0680, PH01001215G0410, PH01001258G0350, PH01001274G0540, PH01000229G1200, PH01002868G0010, PH01000145G0030, PH01000396G0430, PH01001391G0440, PH01000536G0430, PH01002346G0200,
PH01000195G1330, PH01000059G1200, PH01000316G0340, PH01000417G0840, PH01002227G0070, PH01003796G0130, PH01268895G0010, PH01000096G0370, PH01001225G0350, PH01000227G1420, PH01000665G0180, PH01000034G1480, PH01001000G0160, PH01002711G0300, PH01000648G0310, PH01007014G0030, PH01001035G0240, PH01001533G0340, PH01000571G0010, PH01001050G0360, PH01000236G0050, PH01003874G0020, PH01000361G0050, PH01000256G1170, PH01000317G0080,
PH01002314G0160, PH01167425G0010, PH01001016G0490, PH01000191G0390, PH01000012G0420, PH01004448G0100, PH01001996G0380, PH01000006G3240, PH01000077G0790, PH01000197G0150, PH01001873G0030, PH01001016G0360, PH01000609G0020, PH01001834G0310, PH01003531G0140, PH01000083G1190, PH01000611G0520, PH01000145G0880, PH01000346G0930, PH01001281G0290, PH01001543G0150, PH01002352G0080, PH01000755G0170, PH01000365G0830, PH01000247G0580,
PH01002157G0270, PH01000653G0420, PH01157788G0010, PH01002853G0150, PH01000788G0270, PH01002229G0040, PH01001445G0220, PH01000139G0820, PH01000890G0270, PH01000042G0970, PH01000600G0490, PH01001298G0150, PH01000645G0150, PH01000104G1330, PH01000081G0220, PH01000352G0050, PH01002633G0070, PH01000450G0890, PH01000395G0010, PH01007752G0020, PH01000262G1270, PH01004825G0030, PH01000994G0510, PH01003662G0200, PH01002461G0300,
PH01006201G0080, PH01075329G0010, PH01000235G0100, PH01000401G0200, PH01000332G1220, PH01003616G0080, PH01000599G0590, PH01002139G0190, PH01002168G0300, PH01000945G0280, PH01000653G0700, PH01001472G0290, PH01000008G1030, PH01000227G0430, PH01005567G0040, PH01000411G0500, PH01160137G0010, PH01000083G1160, PH01000427G0450, PH01000215G0710, PH01000887G0060, PH01002213G0250, PH01000005G1660, PH01000474G0310, PH01003353G0080,
PH01001080G0120, PH01000356G0480, PH01000053G2180, PH01000364G0490, PH01001385G0420, PH01000128G1190, PH01000293G0050, PH01000432G0390, PH01004108G0140, PH01000458G0420, PH01260580G0010, PH01004640G0030, PH01003530G0160, PH01003422G0020, PH01000352G0150, PH01001636G0190, PH01000056G1510, PH01000126G0460, PH01004961G0060, PH01000206G1100, PH01001163G0160, PH01002955G0050, PH01000391G0160, PH01001339G0500, PH01002330G0330,
PH01000440G0920, PH01000021G1500, PH01002083G0140, PH01006595G0030, PH01001125G0060, PH01000384G0170, PH01001590G0100, PH01000162G0280, PH01003240G0050, PH01000779G0210, PH01001463G0100, PH01000433G1000, PH01000045G2140, PH01002324G0300, PH01001184G0450, PH01003175G0110, PH01000053G2340, PH01001232G0160, PH01000042G1950, PH01000158G0880, PH01000617G0160, PH01006350G0060, PH01000083G1370, PH01277904G0010, PH01002431G0090,
PH01004010G0010, PH01000716G0020, PH01002763G0140, PH01007485G0020, PH01001998G0220, PH01000974G0440, PH01001410G0220, PH01000736G0120, PH01001166G0210, PH01201225G0010, PH01022927G0010, PH01001271G0480, PH01000021G0560, PH01000000G3540, PH01002074G0110, PH01001688G0440, PH01002182G0200, PH01001116G0330, PH01001103G0600, PH01000346G0570, PH01000781G0620, PH01000466G0160, PH01000078G0210, PH01000000G5190, PH01000036G1110,
PH01001123G0500, PH01002814G0230, PH01002393G0120, PH01052673G0010, PH01000321G0540, PH01000212G0710, PH01003499G0050, PH01033497G0010, PH01002526G0340, PH01005391G0020, PH01003704G0250, PH01000048G0400, PH01003832G0130, PH01001117G0450, PH01000807G0350, PH01000082G0090, PH01000371G0670, PH01001619G0070, PH01000035G2060, PH01000096G0240, PH01019336G0010, PH01004078G0110, PH01000386G1060, PH01002281G0150, PH01000116G0460,
PH01003201G0020, PH01244231G0010, PH01005496G0070, PH01203102G0010, PH01002397G0060, PH01000287G1130, PH01000775G0560, PH01000273G0960, PH01006014G0050, PH01000468G0770, PH01001302G0480, PH01000960G0430, PH01002414G0030, PH01000002G3470, PH01003310G0120, PH01000284G0460, PH01002586G0160, PH01001795G0440, PH01000055G2000, PH01000397G0550, PH01002829G0140, PH01003755G0130, PH01000681G0300, PH01000191G0930, PH01002364G0120,
PH01000312G0430, PH01001042G0500, PH01003357G0120, PH01000313G0530, PH01000037G1240, PH01000061G0800, PH01001298G0250, PH01000562G0770, PH01000010G2050, PH01000026G0870, PH01164863G0010, PH01005433G0090, PH01001387G0440, PH01003517G0020, PH01001099G0310, PH01001208G0160, PH01000326G0320, PH01002388G0360, PH01000305G0300, PH01213953G0010, PH01001435G0030, PH01000877G0280, PH01000364G1120, PH01002570G0180, PH01000474G0570,
PH01004607G0040, PH01001146G0220, PH01002091G0300, PH01000544G0530, PH01000357G0170, PH01000247G0900, PH01002142G0290, PH01000605G0330, PH01000603G0830, PH01001214G0260, PH01001355G0320, PH01002045G0440, PH01000397G0370, PH01157543G0010, PH01001528G0230, PH01000254G0720, PH01005914G0060, PH01000679G0100, PH01000243G0550, PH01002164G0210, PH01001446G0440, PH01000810G0580, PH01004969G0060, PH01000154G1020, PH01000737G0540,
PH01001222G0410, PH01001891G0480, PH01174443G0010, PH01003898G0110, PH01083890G0010, PH01000432G0210, PH01003756G0080, PH01000112G0960, PH01000186G1110, PH01000164G1180, PH01001125G0390, PH01000606G0690, PH01003857G0120, PH01000238G0930, PH01001238G0150, PH01000936G0480, PH01003529G0220, PH01001036G0150, PH01000490G0420, PH01002317G0050, PH01000695G0480, PH01000749G0570, PH01000120G0010, PH01000047G1080, PH01004308G0070,
PH01000040G0830, PH01007394G0020, PH01001033G0230, PH01000323G0270, PH01003734G0050, PH01001540G0200, PH01000091G0370, PH01012908G0010, PH01001746G0130, PH01000823G0570, PH01001638G0130, PH01001206G0420, PH01000086G1780, PH01000957G0400, PH01000283G0640, PH01000303G1150, PH01000004G0400, PH01000171G0470, PH01000078G1590, PH01001269G0300, PH01000818G0220, PH01000351G0810, PH01000259G0350, PH01000079G0360, PH01000000G0500,
PH01002705G0090, PH01000025G1710, PH01002723G0020, PH01000019G0200, PH01000311G0590, PH01000673G0150, PH01001088G0490, PH01000829G0510, PH01002597G0150, PH01167345G0010, PH01000461G0780, PH01001262G0150, PH01000418G0010, PH01000622G0370, PH01000810G0780, PH01002517G0190, PH01002203G0080, PH01001757G0260, PH01000964G0160, PH01003760G0060, PH01000044G1380, PH01150089G0010, PH01000648G0220, PH01001475G0440, PH01000028G1320,
PH01002899G0230, PH01000784G0570, PH01000870G0620, PH01000918G0060, PH01001894G0150, PH01002918G0100, PH01000791G0600, PH01000783G0660, PH01002524G0200, PH01000044G0720, PH01000087G1310, PH01000271G0690, PH01001214G0460, PH01000144G1240, PH01001003G0160, PH01001343G0490, PH01000057G0630, PH01001837G0340, PH01002010G0210, PH01011854G0010, PH01001737G0050, PH01000842G0310, PH01276401G0010, PH01000433G0680, PH01000926G0330,
PH01083427G0010, PH01001148G0600, PH01000050G0910, PH01000070G0660, PH01002363G0020, PH01001763G0380, PH01000614G0220, PH01000004G1020, PH01000784G0210, PH01000197G0530, PH01003394G0070, PH01005948G0070, PH01000302G0200, PH01001379G0280, PH01000596G0120, PH01186410G0010, PH01001235G0140, PH01000087G0530, PH01000044G1200, PH01000399G0860, PH01004432G0030, PH01000502G0390, PH01000104G0880, PH01001135G0280, PH01000340G1150,
PH01000260G0160, PH01000201G0980, PH01004618G0130, PH01001310G0250, PH01000995G0220, PH01002540G0170, PH01004609G0080, PH01000259G1000, PH01004090G0100, PH01000198G0020, PH01000014G0040, PH01000512G0460, PH01000509G0810, PH01001065G0270, PH01001650G0340, PH01000532G0050, PH01002677G0050, PH01000300G1100, PH01002417G0160, PH01000259G0540, PH01001398G0360, PH01002571G0130, PH01000929G0560, PH01000222G1200, PH01001109G0630,
PH01000081G0920, PH01000529G0260, PH01186739G0010, PH01003062G0190, PH01000047G1580, PH01001902G0010, PH01183803G0010, PH01000943G0250, PH01000323G0540, PH01002606G0160, PH01000186G0730, PH01000841G0660, PH01003283G0240, PH01031446G0010, PH01001262G0080, PH01000478G0060, PH01004114G0090, PH01000944G0250, PH01000639G0490, PH01079158G0010, PH01000381G0910, PH01000314G0230, PH01000872G0160, PH01001978G0240, PH01000463G0810,
PH01000788G0590, PH01002850G0010, PH01001523G0230, PH01001619G0520, PH01001365G0540, PH01005081G0030, PH01000035G2090, PH01000040G1760, PH01000121G1170, PH01003980G0100, PH01004094G0100, PH01001693G0170, PH01000025G0260, PH01000127G0920, PH01000087G1520, PH01001239G0420, PH01001805G0440, PH01002166G0360, PH01001675G0140, PH01001274G0260, PH01001782G0440, PH01002269G0090, PH01000078G0550, PH01000620G0350, PH01001066G0400,
PH01000432G0200, PH01000414G0490, PH01007181G0060, PH01001377G0330, PH01000791G0180, PH01000649G0680, PH01003460G0140, PH01004757G0020, PH01001299G0200, PH01000010G1380, PH01006702G0080, PH01000098G0880, PH01000985G0550, PH01169704G0010, PH01000005G1020, PH01000679G0160, PH01000160G0790, PH01002002G0380, PH01000933G0250, PH01003623G0100, PH01000403G0910, PH01001499G0370, PH01001411G0130, PH01269502G0010, PH01002329G0250,
PH01001514G0070, PH01000000G0710, PH01001092G0350, PH01001281G0080, PH01000780G0630, PH01001229G0460, PH01200490G0010, PH01000077G0060, PH01005477G0050, PH01004123G0090, PH01260002G0010, PH01001359G0130, PH01000778G0220, PH01001355G0310, PH01000013G2540, PH01000360G0640, PH01000026G0030, PH01000753G0360, PH01221989G0010, PH01004134G0090, PH01003211G0130, PH01001120G0450, PH01000674G0650, PH01001117G0180, PH01001983G0100,
PH01000120G1730, PH01000243G0230, PH01001488G0340, PH01000300G0510, PH01000106G1290, PH01000227G0690, PH01004012G0050, PH01002452G0120, PH01000371G1040, PH01084482G0010, PH01001437G0090, PH01001571G0310, PH01006228G0030, PH01004339G0030, PH01000003G0780, PH01003274G0040, PH01000439G0060, PH01000783G0380, PH01005790G0020, PH01002714G0180, PH01077386G0010, PH01003885G0100, PH01001274G0330, PH01001452G0160, PH01001451G0380,
PH01000754G0680, PH01000262G0160, PH01065639G0010, PH01002178G0200, PH01002492G0030, PH01000746G0310, PH01000101G0070, PH01003644G0180, PH01000044G1710, PH01000915G0770, PH01000167G0770, PH01000363G0710, PH01001568G0240, PH01003284G0150, PH01000581G0840, PH01000612G0780, PH01003849G0120, PH01002687G0220, PH01000002G2980, PH01000530G0830, PH01002938G0160, PH01000803G0690, PH01000714G0020, PH01000636G0110, PH01000393G0840,
PH01003738G0010, PH01001395G0030, PH01002570G0300, PH01000679G0010, PH01000431G0850, PH01002908G0270, PH01008767G0010, PH01000297G0040, PH01001957G0020, PH01000164G1020, PH01000733G0140, PH01002115G0100, PH01001269G0430, PH01000765G0580, PH01154840G0010, PH01000009G2500, PH01000670G0570, PH01000363G0220, PH01002326G0350, PH01001907G0090, PH01001071G0280, PH01000055G1140, PH01001235G0120, PH01001261G0490, PH01001176G0150,
PH01005130G0070, PH01000062G1100, PH01001048G0050, PH01000285G0760, PH01000251G0130, PH01000008G1140, PH01000290G1080, PH01003058G0170, PH01229360G0010, PH01000732G0580, PH01001162G0250, PH01000158G0660, PH01000062G0590, PH01000059G0180, PH01003280G0040, PH01000144G1400, PH01000434G0920, PH01003422G0160, PH01000313G0880, PH01001285G0150, PH01001876G0270, PH01003072G0160, PH01000028G1450, PH01001671G0130, PH01000225G0700,
PH01004659G0040, PH01002561G0340, PH01000290G1110, PH01190548G0010, PH01004979G0080, PH01000045G0990, PH01001339G0220, PH01001807G0330, PH01001804G0110, PH01000246G0510, PH01000728G0320, PH01001891G0370, PH01005400G0030, PH01001948G0190, PH01003857G0110, PH01000384G0030, PH01004983G0050, PH01000762G0520, PH01000026G1700, PH01000298G0100, PH01001683G0200, PH01001059G0270, PH01000003G1900, PH01000579G0490, PH01000356G1090,
PH01000426G1080, PH01013008G0010, PH01000089G0650, PH01000058G0780, PH01003490G0030, PH01000645G0010, PH01000418G0950, PH01084156G0010, PH01000265G1130, PH01001232G0320, PH01004397G0090, PH01002126G0150, PH01000697G0530, PH01002604G0140, PH01002925G0110, PH01000473G0390, PH01004280G0050, PH01000918G0140, PH01000144G1430, PH01002172G0180, PH01000596G0140, PH01003454G0070, PH01000019G0030, PH01005261G0040, PH01003751G0200,
PH01004135G0080, PH01000524G0850, PH01007678G0020, PH01001083G0050, PH01000265G0860, PH01002305G0210, PH01049744G0010, PH01000665G0750, PH01000157G0800, PH01000008G2080, PH01002139G0140, PH01000445G0760, PH01002165G0010, PH01000313G1050, PH01000261G0290, PH01000157G1340, PH01001065G0020, PH01000133G1110, PH01000018G0160, PH01000353G1140, PH01000853G0340, PH01001197G0190, PH01003460G0070, PH01000201G0740, PH01000050G0500,
PH01000581G0080, PH01000390G0530, PH01000856G0550, PH01000044G1760, PH01001305G0030, PH01001760G0220, PH01000286G1030, PH01000619G0900, PH01001676G0070, PH01000142G0700, PH01000064G2200, PH01156283G0010, PH01002627G0250, PH01000408G0010, PH01003436G0100, PH01005013G0060, PH01156670G0010, PH01274419G0010, PH01002379G0050, PH01002082G0100, PH01000085G0840, PH01008379G0010, PH01004950G0010, PH01003715G0100, PH01001058G0350,
PH01000286G0880, PH01000210G1190, PH01001504G0150, PH01000118G1190, PH01003163G0210, PH01000290G0360, PH01001234G0370, PH01000619G0010, PH01001083G0150, PH01000751G0750, PH01005081G0080, PH01000049G0050, PH01000094G1490, PH01002343G0100, PH01020055G0010, PH01000982G0590, PH01000243G0010, PH01000933G0030, PH01000963G0520, PH01002012G0310, PH01009771G0010, PH01000002G1850, PH01003994G0080, PH01000346G0560, PH01000237G1180,
PH01004865G0070, PH01003179G0180, PH01002970G0210, PH01003609G0110, PH01001932G0190, PH01003480G0110, PH01000029G0500, PH01000031G0760, PH01002820G0150, PH01000058G0990, PH01086314G0010, PH01001055G0530, PH01000747G0600, PH01000121G1090, PH01000900G0580, PH01001053G0240, PH01215887G0010, PH01000220G0050, PH01002200G0250, PH01002192G0250, PH01000243G1050, PH01002092G0410, PH01000199G1040, PH01000229G1380, PH01004329G0080,
PH01000844G0440, PH01001674G0280, PH01001984G0110, PH01000290G0450, PH01000276G0820, PH01265208G0010, PH01000011G2080, PH01000283G0400, PH01001296G0500, PH01000164G0220, PH01000608G0540, PH01002814G0160, PH01002008G0020, PH01006808G0070, PH01089721G0010, PH01000003G3560, PH01001105G0210, PH01000423G0430, PH01000364G0410, PH01000017G0030, PH01001953G0400, PH01002561G0100, PH01000430G0600, PH01001127G0180, PH01000532G0950,
PH01189898G0010, PH01000444G0400, PH01000385G0220, PH01002726G0110, PH01004574G0080, PH01003081G0090, PH01001294G0180, PH01000388G0800, PH01025921G0010, PH01000370G0460, PH01172955G0010, PH01011305G0010, PH01000266G1030, PH01000161G0210, PH01000775G0210, PH01004328G0130, PH01000173G1070, PH01008425G0010, PH01001917G0310, PH01161537G0010, PH01004445G0010, PH01002441G0040, PH01044621G0010, PH01000424G0360, PH01228278G0010,
PH01000010G1410, PH01000438G0880, PH01000144G1230, PH01002058G0060, PH01001438G0420, PH01001443G0400, PH01001289G0400, PH01000057G0450, PH01003109G0250, PH01000291G0790, PH01000306G1200, PH01000323G0330, PH01000757G0430, PH01000166G0880, PH01000669G0720, PH01000549G0160, PH01000007G2100, PH01000078G1380, PH01000680G0400, PH01002400G0020, PH01003477G0090, PH01002950G0150, PH01002374G0150, PH01000458G0730, PH01001837G0370,
PH01152382G0010, PH01000796G0390, PH01001463G0130, PH01001456G0060, PH01000325G0910, PH01000037G1560, PH01001104G0260, PH01000020G1490, PH01000501G0660, PH01002103G0280, PH01000940G0480, PH01002632G0250, PH01001006G0260, PH01001917G0180, PH01001038G0480, PH01000003G3570, PH01000136G1390, PH01001818G0260, PH01000773G0480, PH01011042G0020, PH01000001G3120, PH01002069G0140, PH01001647G0020, PH01000328G0650, PH01001094G0540,
PH01002341G0180, PH01004299G0090, PH01000370G1160, PH01001676G0170, PH01010110G0010, PH01000215G0900, PH01000680G0620, PH01000001G1780, PH01001009G0700, PH01001068G0360, PH01000666G0660, PH01000113G0480, PH01000140G0490, PH01000349G0920, PH01000026G1350, PH01000067G0380, PH01002281G0120, PH01001120G0290, PH01000753G0680, PH01000408G0830, PH01000543G0010, PH01001903G0030, PH01000870G0220, PH01000804G0400, PH01000623G0180,
PH01000422G0320, PH01000664G0320, PH01000108G0510, PH01001191G0420, PH01000795G0620, PH01000117G0080, PH01001852G0400, PH01002159G0270, PH01005933G0010, PH01134634G0010, PH01000293G0380, PH01190367G0010, PH01003045G0020, PH01000133G0580, PH01000306G1290, PH01000729G0350, PH01001333G0360, PH01001892G0430, PH01003334G0060, PH01003526G0050, PH01000515G0330, PH01002968G0110, PH01000005G0880, PH01000581G0860, PH01002367G0060,
PH01001294G0220, PH01000436G0400, PH01002828G0290, PH01001541G0340, PH01001641G0280, PH01003645G0140, PH01001918G0350, PH01002603G0200, PH01000714G0630, PH01000086G0840, PH01000966G0060, PH01000957G0040, PH01000940G0040, PH01000498G0710, PH01001371G0430, PH01002352G0020, PH01094518G0010, PH01000169G1060, PH01001407G0470, PH01000810G0380, PH01001912G0140, PH01003136G0020, PH01002449G0320, PH01002675G0140, PH01000356G0610,
PH01000565G0150, PH01000236G0970, PH01000133G1420, PH01000183G0400, PH01000205G0190, PH01000894G0140, PH01000162G1160, PH01003092G0290, PH01003207G0210, PH01001042G0050, PH01000556G0600, PH01000299G0480, PH01000768G0680, PH01000183G0330, PH01000624G0340, PH01000122G1350, PH01000707G0390, PH01002240G0030, PH01216882G0010, PH01006726G0020, PH01000558G0030, PH01000726G0350, PH01003505G0210, PH01000531G0070, PH01000060G1580,
PH01005112G0010, PH01001071G0570, PH01004883G0100, PH01000657G0120, PH01001398G0270, PH01000010G1070, PH01000057G0060, PH01000028G1170, PH01000476G0060, PH01003670G0120, PH01000402G1010, PH01001737G0120, PH01000106G1510, PH01002148G0030, PH01001576G0510, PH01002238G0320, PH01000328G0570, PH01000905G0290, PH01000162G0860, PH01000941G0590, PH01000926G0020, PH01000802G0220, PH01030092G0010, PH01002527G0200, PH01002485G0110,
PH01001988G0100, PH01001902G0290, PH01003349G0010, PH01002540G0120, PH01002060G0020, PH01000432G0790, PH01000898G0650, PH01014988G0010, PH01000636G0080, PH01001483G0050, PH01002584G0240, PH01000098G0370, PH01000024G1190, PH01004796G0120, PH01155338G0010, PH01000017G0720, PH01000002G2620, PH01000172G0050, PH01000002G3590, PH01002767G0210, PH01000626G0180, PH01000032G2710, PH01001214G0450, PH01000303G0220, PH01000973G0500,
PH01002537G0110, PH01000165G0770, PH01003024G0050, PH01002127G0330, PH01000612G0270, PH01000510G0170, PH01002336G0270, PH01000919G0360, PH01000329G0030, PH01003949G0150, PH01002161G0290, PH01001218G0130, PH01001033G0070, PH01001152G0430, PH01000389G0830, PH01001885G0110, PH01000078G0200, PH01000326G0720, PH01158466G0010, PH01000111G1390, PH01000203G0290, PH01004915G0020, PH01003375G0030, PH01000362G0360, PH01000457G0550,
PH01000752G0420, PH01000465G0770, PH01000000G6020, PH01000077G1000, PH01001866G0440, PH01000918G0050, PH01152892G0010, PH01004732G0010, PH01001634G0120, PH01000077G0200, PH01001385G0280, PH01001125G0500, PH01003923G0120, PH01000143G0210, PH01000402G0210, PH01002007G0060, PH01000423G0870, PH01167993G0010, PH01000625G0660, PH01000324G0670, PH01000024G1630, PH01001075G0390, PH01000598G0290, PH01000656G0670, PH01002203G0040,
PH01000826G0550, PH01005544G0060, PH01001177G0600, PH01001382G0080, PH01000087G1560, PH01000972G0320, PH01000356G0210, PH01000703G0630, PH01000513G0120, PH01004295G0090, PH01002825G0080, PH01000016G0550, PH01005433G0070, PH01000812G0730, PH01001502G0200, PH01000187G0970, PH01001100G0170, PH01003344G0050, PH01004135G0070, PH01000011G2710, PH01003619G0010, PH01002005G0300, PH01003482G0100, PH01000268G0120, PH01001118G0310,
PH01004727G0150, PH01001258G0160, PH01001028G0030, PH01000207G0700, PH01076749G0010, PH01002645G0130, PH01000145G0150, PH01266783G0010, PH01000465G0170, PH01158876G0010, PH01003915G0040, PH01198176G0010, PH01002050G0070, PH01000530G0690, PH01000140G0540, PH01000150G1150, PH01006070G0040, PH01000502G0910, PH01005104G0050, PH01001626G0490, PH01000286G0050, PH01000276G0610, PH01001018G0390, PH01000457G0960, PH01002266G0050,
PH01001191G0550, PH01000679G0210, PH01000003G0410, PH01001263G0090, PH01001602G0160, PH01001026G0730, PH01000033G0840, PH01008425G0020, PH01000156G0830, PH01000458G0760, PH01000942G0010, PH01005309G0090, PH01000629G0230, PH01000063G0140, PH01000891G0010, PH01000213G1420, PH01003429G0030, PH01001603G0400, PH01000800G0350, PH01001086G0240, PH01000360G0820, PH01002058G0310, PH01001295G0420, PH01000171G0860, PH01001519G0020,
PH01000114G0970, PH01001269G0190, PH01000113G1200, PH01000068G0720, PH01000037G0690, PH01001159G0070, PH01001019G0530, PH01000363G0160, PH01001620G0250, PH01001965G0100, PH01001575G0320, PH01002329G0030, PH01000561G0620, PH01001027G0140, PH01004838G0030, PH01001256G0220, PH01000727G0010, PH01000404G0140, PH01000123G0740, PH01000132G0180, PH01157414G0010, PH01000622G0380, PH01001519G0090, PH01001470G0110, PH01004437G0120,
PH01000809G0200, PH01000143G0390, PH01000407G0230, PH01000040G1390, PH01000145G0580, PH01005411G0070, PH01007341G0010, PH01000315G0560, PH01003451G0250, PH01001154G0260, PH01002971G0120, PH01000370G1210, PH01002492G0180, PH01000652G0510, PH01001346G0370, PH01249411G0010, PH01000045G1330, PH01003328G0010, PH01004013G0070, PH01001054G0640, PH01000083G1500, PH01001053G0070, PH01001116G0500, PH01000952G0480, PH01000314G0690,
PH01002335G0210, PH01000384G0600, PH01000710G0710, PH01004198G0100, PH01000020G0900, PH01000881G0330, PH01000306G1190, PH01000759G0160, PH01000051G0520, PH01000963G0310, PH01001478G0020, PH01000955G0430, PH01000630G0120, PH01001810G0230, PH01001655G0060, PH01001500G0060, PH01002080G0040, PH01000749G0610, PH01001857G0160, PH01000211G0240, PH01000947G0270, PH01000164G0270, PH01273287G0010, PH01002212G0160, PH01000705G0730,
PH01002639G0140, PH01004875G0030, PH01000044G0140, PH01003145G0170, PH01004598G0010, PH01001532G0380, PH01001955G0160, PH01000789G0150, PH01134581G0010, PH01000140G1120, PH01082816G0010, PH01000066G0500, PH01012226G0010, PH01001625G0290, PH01000005G1830, PH01000165G0660, PH01002537G0190, PH01001448G0160, PH01000382G0050, PH01000032G1870, PH01000090G1480, PH01000360G1130, PH01001571G0100, PH01000520G0450, PH01002562G0200,
PH01000291G0120, PH01006027G0040, PH01004253G0020, PH01001417G0030, PH01000219G0530, PH01003422G0180, PH01000025G2240, PH01000654G0080, PH01000390G0430, PH01004595G0120, PH01000111G1510, PH01000981G0170, PH01000444G0710, PH01000978G0400, PH01002353G0070, PH01001681G0050, PH01000191G0100, PH01000754G0710, PH01000122G1450, PH01000244G0290, PH01000041G1140, PH01001344G0010, PH01000048G1370, PH01001971G0300, PH01000020G0530,
PH01001454G0120, PH01000138G0640, PH01001179G0110, PH01001650G0180, PH01001798G0090, PH01000218G1110, PH01001599G0330, PH01000357G0190, PH01002545G0230, PH01000535G0670, PH01001603G0100, PH01001328G0600, PH01000343G0770, PH01003053G0120, PH01002221G0200, PH01046747G0010, PH01000435G0520, PH01001260G0430, PH01000101G1030, PH01001573G0480, PH01000788G0630, PH01000152G0970, PH01002954G0020, PH01003189G0210, PH01001793G0050,
PH01002437G0340, PH01000890G0740, PH01269246G0010, PH01112929G0010, PH01000144G0700, PH01004002G0020, PH01001655G0100, PH01000301G0990, PH01000668G0390, PH01263067G0010, PH01005087G0060, PH01000295G1040, PH01002207G0220, PH01000027G0750, PH01000056G0440, PH01000083G0260, PH01000502G0600, PH01005993G0010, PH01000853G0290, PH01002238G0330, PH01000521G0030, PH01000008G2240, PH01000509G0960, PH01001592G0110, PH01000546G0830,
PH01000109G0570, PH01000226G1000, PH01003451G0050, PH01001074G0390, PH01000062G0230, PH01000330G0270, PH01000026G0180, PH01001401G0070, PH01000014G1200, PH01000436G0710, PH01001020G0160, PH01000283G0810, PH01002397G0070, PH01000115G0630, PH01000300G0810, PH01002879G0160, PH01003142G0020, PH01000087G1380, PH01016771G0010, PH01000170G0690, PH01002699G0210, PH01000549G0590, PH01002799G0130, PH01000484G0010, PH01000245G0260,
PH01003510G0200, PH01000186G0960, PH01000644G0560, PH01000290G0020, PH01000747G0500, PH01008064G0010, PH01000580G0830, PH01000494G0470, PH01000650G0550, PH01001610G0110, PH01000095G0600, PH01002259G0120, PH01004610G0110, PH01000700G0540, PH01004602G0080, PH01001038G0420, PH01004829G0010, PH01004020G0070, PH01000356G0520, PH01001281G0070, PH01000999G0480, PH01000689G0700, PH01000304G0250, PH01002255G0390, PH01000511G0680,
PH01002763G0010, PH01002335G0290, PH01000312G1120, PH01001164G0630, PH01000867G0210, PH01006214G0030, PH01000183G0780, PH01010574G0010, PH01000411G0240, PH01000580G0700, PH01000868G0480, PH01000148G0280, PH01001947G0150, PH01004390G0120, PH01044665G0010, PH01000045G1050, PH01000055G1560, PH01001537G0400, PH01159120G0010, PH01002204G0020, PH01000375G0300, PH01002027G0250, PH01049243G0010, PH01000272G0790, PH01002115G0150,
PH01002620G0300, PH01002226G0250, PH01003584G0150, PH01008325G0020, PH01000332G0150, PH01001580G0340, PH01002647G0160, PH01002298G0160, PH01000916G0410, PH01000897G0530, PH01000735G0620, PH01001153G0030, PH01001521G0430, PH01000968G0050, PH01178785G0010, PH01000409G0670, PH01000095G0830, PH01000468G0710, PH01000297G0530, PH01000517G0590, PH01002418G0250, PH01000379G0980, PH01002305G0140, PH01004403G0040, PH01186617G0010,
PH01004627G0080, PH01001605G0090, PH01002809G0280, PH01004397G0010, PH01000145G0830, PH01003580G0100, PH01007114G0040, PH01002053G0300, PH01000604G0700, PH01000122G0670, PH01000620G0200, PH01000094G1320, PH01000846G0640, PH01000152G0320, PH01001415G0290, PH01000269G0650, PH01002959G0140, PH01005398G0010, PH01000437G0690, PH01000897G0080, PH01003542G0170, PH01000770G0710, PH01001782G0180, PH01001868G0110, PH01000247G0680,
PH01000008G2470, PH01002185G0090, PH01000358G0650, PH01000820G0220, PH01002456G0150, PH01000112G0430, PH01000606G0430, PH01000718G0330, PH01003334G0180, PH01001332G0120, PH01000263G0980, PH01048430G0010, PH01000639G0270, PH01000186G1180, PH01000144G1560, PH01143404G0010, PH01000672G0180, PH01000407G0450, PH01001237G0010, PH01001800G0280, PH01000046G1870, PH01011203G0010, PH01000254G0150, PH01000407G0170, PH01000091G1160,
PH01002167G0230, PH01001519G0150, PH01002482G0150, PH01086364G0010, PH01000625G0050, PH01000110G0590, PH01000606G0060, PH01002582G0030, PH01000438G0420, PH01002328G0150, PH01004134G0030, PH01000161G0840, PH01002002G0290, PH01000083G1700, PH01002023G0020, PH01000271G0920, PH01000001G0700, PH01180127G0010, PH01002258G0470, PH01000516G0010, PH01001327G0480, PH01003456G0050, PH01003751G0100, PH01000098G1010, PH01000078G2040,
PH01000758G0220, PH01002626G0310, PH01000887G0040, PH01000164G0340, PH01000165G1120, PH01001829G0270, PH01003849G0100, PH01000000G2200, PH01000098G1600, PH01000196G0600, PH01000029G0360, PH01079779G0010, PH01003894G0070, PH01000523G0590, PH01002959G0130, PH01000192G0830, PH01000811G0740, PH01003838G0010, PH01000159G0310, PH01000309G0180, PH01002633G0080, PH01005076G0020, PH01001466G0120, PH01005962G0040, PH01002825G0140,
PH01000083G0650, PH01004245G0140
